Peptidoglycan biosynthesis in Nitrosomonas oligotropha

Class: Cell wall biogenesis. Proteins placed by automatic annotation (unreviewed entries).

Member: D-alanine--D-alanine ligase (EC 6.3.2.4). Genes: ddl (SAMN05216333_10120, A0A1H8IWZ7)
  2 D-alanine + ATP = D-alanyl-D-alanine + ADP + phosphate + H(+) [RHEA:11224]
Member: UDP-N-acetylmuramate dehydrogenase (EC 1.3.1.98). Genes: murB (SAMN05216333_10121, A0A1H8IX23)
  UDP-N-acetyl-alpha-D-muramate + NADP(+) = UDP-N-acetyl-3-O-(1-carboxyvinyl)-alpha-D-glucosamine + NADPH + H(+) [RHEA:12248]
Member: UDP-N-acetylmuramoyl-L-alanine--D-glutamate ligase (EC 6.3.2.9). Genes: murD (SAMN05216333_10125, A0A1H8IYP0)
  UDP-N-acetyl-alpha-D-muramoyl-L-alanine + D-glutamate + ATP = UDP-N-acetyl-alpha-D-muramoyl-L-alanyl-D-glutamate + ADP + phosphate + H(+) [RHEA:16429]
Member: UDP-N-acetylglucosamine 1-carboxyvinyltransferase (EC 2.5.1.7). Genes: murA (SAMN05216333_11562, A0A1H8RSP8)
  phosphoenolpyruvate + UDP-N-acetyl-alpha-D-glucosamine = UDP-N-acetyl-3-O-(1-carboxyvinyl)-alpha-D-glucosamine + phosphate [RHEA:18681]
Member: UDP-N-acetylmuramate--L-alanine ligase (EC 6.3.2.8). Genes: murC (SAMN05216333_10122, A0A1H8IXI6)
  UDP-N-acetyl-alpha-D-muramate + L-alanine + ATP = UDP-N-acetyl-alpha-D-muramoyl-L-alanine + ADP + phosphate + H(+) [RHEA:23372]
Member: UDP-N-acetylmuramoyl-L-alanyl-D-glutamate--2,6-diaminopimelate ligase (EC 6.3.2.13). Genes: murE (SAMN05216333_10128, A0A1H8IZB1)
  UDP-N-acetyl-alpha-D-muramoyl-L-alanyl-D-glutamate + meso-2,6-diaminopimelate + ATP = UDP-N-acetyl-alpha-D-muramoyl-L-alanyl-gamma-D-glutamyl-meso-2,6-diaminopimelate + ADP + phosphate + H(+) [RHEA:23676]
Member: peptidoglycan glycosyltransferase (EC 2.4.99.28). Genes: ftsW (SAMN05216333_10124, A0A1H8IX06), mrdB (SAMN05216333_106107, A0A1H8N105), SAMN05216333_10785 (A0A1H8NEQ9)
  [GlcNAc-(1->4)-Mur2Ac(oyl-L-Ala-gamma-D-Glu-L-Lys-D-Ala-D-Ala)](n)-di-trans,octa-cis-undecaprenyl diphosphate + beta-D-GlcNAc-(1->4)-Mur2Ac(oyl-L-Ala-gamma-D-Glu-L-Lys-D-Ala-D-Ala)-di-trans,octa-cis-undecaprenyl diphosphate = [GlcNAc-(1->4)-Mur2Ac(oyl-L-Ala-gamma-D-Glu-L-Lys-D-Ala-D-Ala)](n+1)-di-trans,octa-cis-undecaprenyl diphosphate + di-trans,octa-cis-undecaprenyl diphosphate + H(+) [RHEA:23708]
Member: UDP-N-acetylmuramoyl-tripeptide--D-alanyl-D-alanine ligase (EC 6.3.2.10). Genes: murF (SAMN05216333_10127, A0A1H8IYU3)
  D-alanyl-D-alanine + UDP-N-acetyl-alpha-D-muramoyl-L-alanyl-gamma-D-glutamyl-meso-2,6-diaminopimelate + ATP = UDP-N-acetyl-alpha-D-muramoyl-L-alanyl-gamma-D-glutamyl-meso-2,6-diaminopimeloyl-D-alanyl-D-alanine + ADP + phosphate + H(+) [RHEA:28374]
Member: phospho-N-acetylmuramoyl-pentapeptide-transferase (EC 2.7.8.13). Genes: mraY (SAMN05216333_10126, A0A1H8IXJ7)
  UDP-N-acetyl-alpha-D-muramoyl-L-alanyl-gamma-D-glutamyl-meso-2,6-diaminopimeloyl-D-alanyl-D-alanine + di-trans,octa-cis-undecaprenyl phosphate = di-trans,octa-cis-undecaprenyl diphospho-N-acetyl-alpha-D-muramoyl-L-alanyl-D-glutamyl-meso-2,6-diaminopimeloyl-D-alanyl-D-alanine + UMP [RHEA:28386]
Member: undecaprenyldiphospho-muramoylpentapeptide beta-N-acetylglucosaminyltransferase (EC 2.4.1.227). Genes: murG (SAMN05216333_10123, A0A1H8IX78)
  di-trans,octa-cis-undecaprenyl diphospho-N-acetyl-alpha-D-muramoyl-L-alanyl-D-glutamyl-meso-2,6-diaminopimeloyl-D-alanyl-D-alanine + UDP-N-acetyl-alpha-D-glucosamine = di-trans,octa-cis-undecaprenyl diphospho-[N-acetyl-alpha-D-glucosaminyl-(1->4)]-N-acetyl-alpha-D-muramoyl-L-alanyl-D-glutamyl-meso-2,6-diaminopimeloyl-D-alanyl-D-alanine + UDP + H(+) [RHEA:31227]
Other members. Genes: ftsI (SAMN05216333_10129, A0A1H8IY59), SAMN05216333_10231 (A0A1H8K7V9), murJ (SAMN05216333_10451, A0A1H8LT39), SAMN05216333_10481 (A0A1H8LW81), SAMN05216333_10483 (A0A1H8LX57), SAMN05216333_10630 (A0A1H8MUK8), mrdA (SAMN05216333_106108, A0A1H8N146), SAMN05216333_11311 (A0A1H8R1Y2), SAMN05216333_1177 (A0A1H8S693)
